Uracil degradation via oxidative pathway in Rhodococcus koreensis

Class: Pyrimidine metabolism. Proteins placed by automatic annotation (unreviewed entries).

Sub-pathway: malonate and urea from uracil
Step 2 of 3: barbiturase (EC 3.5.2.1). Genes: SAMN04490239_6145 (A0A1H4WT84)
  barbiturate + H2O = 3-oxo-3-ureidopropanoate [RHEA:18653]
